AMP biosynthesis via de novo pathway in Aureococcus anophagefferens

Class: Purine metabolism. Proteins placed by automatic annotation (unreviewed entries).

Sub-pathway: AMP from IMP
Step 1 of 2: adenylosuccinate synthase (EC 6.3.4.4). Genes: AURANDRAFT_38989 (F0YKB4)
  IMP + L-aspartate + GTP = N(6)-(1,2-dicarboxyethyl)-AMP + GDP + phosphate + 2 H(+) [RHEA:15753]
Step 2 of 2: adenylosuccinate lyase (EC 4.3.2.2). Genes: AURANDRAFT_32664 (F0YKI5)
  (2S)-2-[5-amino-1-(5-phospho-beta-D-ribosyl)imidazole-4-carboxamido]succinate = 5-amino-1-(5-phospho-beta-D-ribosyl)imidazole-4-carboxamide + fumarate [RHEA:23920]
  N(6)-(1,2-dicarboxyethyl)-AMP = fumarate + AMP [RHEA:16853]
